Redox homeostasis > ascorbate-based redox regulation > glutathione reductase (GR)
Oryza sativa ssp. japonica, MapMan bin assignment (PLAZA 5.0)

Identifier: 10.5.4
Parent bin: Redox homeostasis > ascorbate-based redox regulation

Genes assigned to this bin (3):
- LOC4331112 (glutathione reductase, cytosolic-like)
- LOC4331719 (glutathione reductase, chloroplastic)
- LOC4348623 (glutathione reductase, chloroplastic)
